L484_016040 targets
Morus notabilis, PlantRegMap

Method: promoter motif matches that lie in conserved elements or pass the FunTFBS conservation filter

Targets with a functional binding site (FunTFBS) (31):
hypothetical, L484_002573, L484_002693, L484_003344, L484_004788, L484_006395, L484_006540, L484_006827, L484_007257, L484_007789, L484_007938, L484_010094, L484_010929, L484_011853, L484_012114, L484_012286, L484_012722, L484_013389, L484_014178, L484_015521, L484_019227, L484_020741, L484_020826, L484_022043, L484_022596,
L484_023403, L484_023666, L484_023689, L484_026844, L484_027454, L484_027507

Targets with a motif in a conserved element (121):
L484_000837, L484_017127, L484_011829, L484_001121, L484_007969, L484_003096, L484_010627, L484_008382, L484_013768, L484_013401, L484_012453, L484_027577, L484_006940, L484_012561, L484_015774, L484_014509, L484_006056, L484_016978, L484_003425, L484_018402, L484_001777, L484_009777, L484_026529, L484_020560, L484_008139,
L484_026566, L484_006154, L484_005196, L484_027084, L484_026565, L484_006416, L484_010588, L484_013112, L484_004551, L484_017770, L484_005676, L484_015605, L484_024784, L484_001474, L484_009770, L484_023440, L484_021925, L484_002212, L484_026585, L484_027873, L484_027416, L484_020828, L484_012066, L484_023556, L484_027043,
L484_017715, L484_027395, L484_014991, L484_002453, L484_013536, L484_009496, L484_006152, L484_020731, L484_021656, L484_027424, L484_027272, L484_008145, L484_017520, L484_009178, L484_011310, L484_009891, L484_011607, L484_021183, L484_001122, L484_016594, L484_027048, L484_020033, L484_001776, L484_010818, L484_023328,
L484_020803, L484_024497, L484_002928, L484_005544, L484_012454, L484_022652, L484_017691, L484_027045, L484_014428, L484_017569, L484_001153, L484_025438, L484_015065, L484_027400, L484_001161, L484_010771, L484_013038, L484_015241, L484_015448, L484_013400, L484_027374, L484_003197, L484_015918, L484_005543, L484_016375,
L484_025424, L484_022285, L484_013412, L484_012442, L484_012065, L484_024281, L484_014135, L484_017638, L484_009771, L484_006924, L484_002280, L484_004761, L484_003916, L484_017470, L484_025120, L484_013445, L484_024230, L484_003877, L484_016740, L484_025585, L484_010109
